Biosynthesis of various antibiotics - Desulfonema limicola
KEGG pathway dli00998
Organism: Desulfonema limicola (Prokaryotes > Bacteria > Thermodesulfobacteriota > Desulfonema)
Projected from a reference pathway through KEGG orthologs, so not all of it need apply to this organism.
Class: Metabolism > Biosynthesis of other secondary metabolites

[Reactions]
- Anthraniloyl-CoA => 2-Methylquinolin-4-ol. Anthraniloyl-CoA + 2 Malonyl-CoA <=> 2-Methylquinolin-4-ol + 3 CO2 + 3 CoA (R12049, EC 2.3.1.-). Catalysed by acyl carrier protein: dnl_04400, dnl_23270, dnl_24060, dnl_31150, dnl_35010.
- 3-Phosphonopyruvate => Phosphonoacetaldehyde. 3-Phosphonopyruvate <=> Phosphonoacetaldehyde + CO2 (R04053, EC 4.1.1.82). Catalysed by phosphonopyruvate decarboxylase: dnl_05850.
